UDP-N-acetyl-alpha-D-glucosamine biosynthesis in Intestinirhabdus alba

Class: Nucleotide-sugar biosynthesis. Proteins placed by automatic annotation (unreviewed entries).

Sub-pathway: UDP-N-acetyl-alpha-D-glucosamine from N-acetyl-alpha-D-glucosamine 1-phosphate
Step 1 of 1: UDP-N-acetylglucosamine diphosphorylase (EC 2.7.7.23); glucosamine-1-phosphate N-acetyltransferase (EC 2.3.1.157). Genes: glmU (GJV78_16345, A0A6L6INN8)
  N-acetyl-alpha-D-glucosamine 1-phosphate + UTP + H(+) = UDP-N-acetyl-alpha-D-glucosamine + diphosphate [RHEA:13509]
  alpha-D-glucosamine 1-phosphate + acetyl-CoA = N-acetyl-alpha-D-glucosamine 1-phosphate + CoA + H(+) [RHEA:13725]
